Organism: Paracoccus gahaiensis. Proteins placed by automatic annotation (unreviewed entries).

Sub-pathway: (S)-dihydroorotate from bicarbonate
Step 1 of 3: carbamoyl-phosphate synthase (glutamine-hydrolyzing) (EC 6.3.5.5); glutaminase (EC 3.5.1.2). Genes: carA (FA743_12450, A0A4V5MV66)
  hydrogencarbonate + L-glutamine + 2 ATP + H2O = carbamoyl phosphate + L-glutamate + 2 ADP + phosphate + 2 H(+) [RHEA:18633]
  L-glutamine + H2O = L-glutamate + NH4(+) [RHEA:15889]
Step 1 of 3: carbamoyl-phosphate synthase (glutamine-hydrolyzing) (EC 6.3.5.5); carbamoyl-phosphate synthase (ammonia) (EC 6.3.4.16). Genes: carB (FA743_06390, A0A4U0RVW8)
  hydrogencarbonate + L-glutamine + 2 ATP + H2O = carbamoyl phosphate + L-glutamate + 2 ADP + phosphate + 2 H(+) [RHEA:18633]
  hydrogencarbonate + NH4(+) + 2 ATP = carbamoyl phosphate + 2 ADP + phosphate + 2 H(+) [RHEA:18029]
Step 2 of 3: aspartate carbamoyltransferase (EC 2.1.3.2). Genes: pyrB (FA743_04020, A0A4U0RFJ5)
  carbamoyl phosphate + L-aspartate = N-carbamoyl-L-aspartate + phosphate + H(+) [RHEA:20013]
Step 3 of 3: dihydroorotase (EC 3.5.2.3). Genes: pyrC (FA743_10585, A0A4U0RAU3)
  (S)-dihydroorotate + H2O = N-carbamoyl-L-aspartate + H(+) [RHEA:24296]

Sub-pathway: orotate from (S)-dihydroorotate (quinone route)
Step 1 of 1: dihydroorotate dehydrogenase (quinone) (EC 1.3.5.2). Genes: FA743_01805 (A0A4U0REY1)
  (S)-dihydroorotate + a quinone = orotate + a quinol [RHEA:30187]

Sub-pathway: UMP from orotate
Step 1 of 2: orotate phosphoribosyltransferase (EC 2.4.2.10). Genes: pyrE (FA743_10590, A0A4U0R8S1)
  orotidine 5'-phosphate + diphosphate = orotate + 5-phospho-alpha-D-ribose 1-diphosphate [RHEA:10380]
Step 2 of 2: orotidine-5'-phosphate decarboxylase (EC 4.1.1.23). Genes: pyrF (FA743_06850, A0A4U0RDH1)
  orotidine 5'-phosphate + H(+) = UMP + CO2 [RHEA:11596]

Pathway: UMP biosynthesis via de novo pathway (pyrimidine metabolism) in Paracoccus gahaiensis.
